Organism: Zea mays Tzi8
Source: MaizeGDB_E2P2_Tzi8 E2P2 pathway table (computationally predicted pathway/genome database)

Reactions in order:
1. L-arginine + H+ => agmatine + CO2 (EC 4.1.1.19; location: periplasm (sensu Gram-negative Bacteria), cytosol)
   enzyme: arginine decarboxylase, encoded by Zm00042ab036860, Zm00042ab065850, Zm00042ab192910, Zm00042ab395490
2. H2O + agmatine => ammonium + N-carbamoylputrescine (EC 3.5.3.12)
   enzyme: agmatine deiminase, encoded by Zm00042ab445230
3. 2 H+ + N-carbamoylputrescine + H2O => putrescine + CO2 + ammonium (EC 3.5.1.53)
   enzyme: N-carbamoylputrescine amidase, encoded by Zm00042ab253450
4. H2O + L-arginine => urea + L-ornithine (EC 3.5.3.1)
   enzyme: arginase, encoded by Zm00042ab439320
5. L-ornithine + H+ => putrescine + CO2 (EC 4.1.1.17)
   enzyme: ornithine decarboxylase, encoded by Zm00042ab116850, Zm00042ab335090, Zm00042ab346720
6. S-adenosyl-L-methionine + H+ => S-adenosyl 3-(methylsulfanyl)propylamine + CO2 (EC 4.1.1.50)
   enzyme: adenosylmethionine decarboxylase, encoded by Zm00042ab079550, Zm00042ab191780, Zm00042ab328290, Zm00042ab328310, Zm00042ab328330, Zm00042ab328370, Zm00042ab446560
7. putrescine + S-adenosyl 3-(methylsulfanyl)propylamine => H+ + spermidine + S-methyl-5'-thioadenosine (EC 2.5.1.16)
   enzyme: spermidine synthase, encoded by Zm00042ab097250, Zm00042ab212740, Zm00042ab239820, Zm00042ab456410
8. spermidine + S-adenosyl 3-(methylsulfanyl)propylamine => H+ + spermine + S-methyl-5'-thioadenosine (EC 2.5.1.22)
   enzyme: spermine synthase, encoded by Zm00042ab212740, Zm00042ab239820, Zm00042ab400710

Genes (22): Zm00042ab036860, Zm00042ab065850, Zm00042ab192910, Zm00042ab395490, Zm00042ab445230, Zm00042ab253450, Zm00042ab439320, Zm00042ab116850, Zm00042ab335090, Zm00042ab346720, Zm00042ab079550, Zm00042ab191780, Zm00042ab328290, Zm00042ab328310, Zm00042ab328330, Zm00042ab328370, Zm00042ab446560, Zm00042ab097250, Zm00042ab212740, Zm00042ab239820, Zm00042ab456410, Zm00042ab400710

Pathway name: superpathway of polyamine biosynthesis II

Identifier: POLYAMINSYN3-PWY
Synonyms: polyamn
Pathway class: Amide, Amidine, Amine, and Polyamine Biosynthesis
Sub-pathways: spermidine biosynthesis I; putrescine biosynthesis III; putrescine biosynthesis II
Evidence in the reference record: computational

Summary (from the reference record of this pathway):
The polyamines (the most common of which are putrescine, spermidine, and spermine) are a group of positively charged organic polycations that are involved in many biological processes, including binding to nucleic acids, stabilizing membranes, and stimulating several enzymes [PMID 3157043, 4873311, 1409623, 2185470]. While it is clear that polyamines are essential for normal cell growth, we still do not fully understand their specific molecular functions in vivo [PMID 3157043]. putrescine and spermidine are found in all life forms, and spermine is found mostly in eukaryotes. In plants, the biosynthesis of polyamines proceeds through N-carbamoylputrescine. The enzyme involved in reaction from N-carbamoylputrescine to putrescine has recently been described [PMID 12435743].
